MapMan bin: Nucleotide metabolism > purines > extracellular ATP
Species: Cardamine hirsuta
Database: MapMan bin assignment (PLAZA 5.0)
Identifier: 6.1.6
Parent bin: Nucleotide metabolism > purines
Child terms with annotated genes: Nucleotide metabolism > purines > extracellular ATP > ATP exporter (ANT1) (1); Nucleotide metabolism > purines > extracellular ATP > apyrase (APY) (4); Nucleotide metabolism > purines > extracellular ATP > adenosine proton symporter (ENT3) (6); Nucleotide metabolism > purines > extracellular ATP > nucleoside hydrolase (NSH3) (2); Nucleotide metabolism > purines > extracellular ATP > adenine uptake transporter (AZG) (2)

Nucleotide metabolism > purines > extracellular ATP > ATP exporter (ANT1) (1):
CARHR270070

Nucleotide metabolism > purines > extracellular ATP > apyrase (APY) (4):
- CARHR014650
- CARHR014660
- CARHR014670
- CARHR145390

Nucleotide metabolism > purines > extracellular ATP > adenosine proton symporter (ENT3) (6):
CARHR252420 CARHR252410 CARHR252430 CARHR252440 CARHR252450 CARHR050730

Nucleotide metabolism > purines > extracellular ATP > nucleoside hydrolase (NSH3) (2):
CARHR194130, CARHR194140

Nucleotide metabolism > purines > extracellular ATP > adenine uptake transporter (AZG) (2):
- CARHR085540
- CARHR258250
